Carbohydrate-active enzymes of one genome, by CAZy family (locus or protein name [GenBank protein]).
Glycoside Hydrolases (GH) in 71 proteins; GlycosylTransferases (GT) in 37 proteins; Polysaccharide Lyases (PL) in 5 proteins; Carbohydrate Esterases (CE) in 9 proteins; Carbohydrate-Binding Modules (CBM) in 32 proteins

GH1
  KDJ21_009220 [UHA61799.1]
  KDJ21_006385 [UHA61283.1]
  KDJ21_008425 [UHA61655.1]
  KDJ21_017085 [UHA58546.1]
  KDJ21_003390 [UHA60777.1]
GH2
  KDJ21_026470 [UHA60204.1]
GH3
  KDJ21_018645 [UHA58830.1]
  KDJ21_025450 [UHA60023.1]
  KDJ21_025280 [UHA59990.1]
GH4
  KDJ21_024790 [UHA59910.1]
GH5
  KDJ21_026480 [UHA60206.1]
GH5+CBM13
  KDJ21_026520 [UHA60212.1]
GH5+CBM17+CBM28
  KDJ21_006395 [UHA61285.1]
GH5+CBM46
  KDJ21_008375 (fragment) [UHA61645.1]
GH10
  KDJ21_005720 [UHA61163.1]
GH13
  KDJ21_005850 (TreC) [UHA61185.1]
  KDJ21_008270 [UHA61629.1]
  KDJ21_024390 [UHA59840.1]
  KDJ21_000455 [UHA60299.1]
GH14
  KDJ21_006305 (fragment) [UHA61267.1]
GH14+CBM20
  KDJ21_006300 (fragment) [UHA61266.1]
GH18
  KDJ21_020500 [UHA59162.1]
GH18+CBM50
  KDJ21_007750 [UHA61536.1]
GH23
  KDJ21_000155 [UHA62449.1]
GH27
  KDJ21_024765 [UHA59906.1]
GH31
  KDJ21_008275 [UHA61630.1]
  KDJ21_008420 (YicI) [UHA61654.1]
  KDJ21_007365 (YicI) [UHA61468.1]
GH32
  KDJ21_006935 [UHA61384.1]
  KDJ21_001535 [UHA60494.1]
  KDJ21_024580 [UHA59874.1]
GH36
  KDJ21_025520 [UHA60036.1]
GH42
  KDJ21_008390 [UHA61648.1]
  KDJ21_024795 [UHA59911.1]
  KDJ21_002975 [UHA60711.1]
GH43
  KDJ21_005735 [UHA61166.1]
  KDJ21_024770 [UHA59907.1]
  KDJ21_024720 [UHA59899.1]
  KDJ21_005625 [UHA61144.1]
  KDJ21_003395 [UHA60778.1]
  KDJ21_024725 [UHA59900.1]
  KDJ21_024690 [UHA59894.1]
GH51
  KDJ21_016910 [UHA58515.1]
  KDJ21_024730 [UHA59901.1]
  KDJ21_024700 [UHA59896.1]
GH52
  KDJ21_001690 [UHA60518.1]
GH59
  KDJ21_025170 [UHA59969.1]
GH65
  KDJ21_001545 [UHA60496.1]
GH78
  KDJ21_017690 [UHA58653.1]
  KDJ21_025325 [UHA59999.1]
  KDJ21_025285 [UHA59991.1]
GH88
  KDJ21_018925 [UHA58883.1]
  KDJ21_025075 [UHA59952.1]
GH95
  KDJ21_008385 [UHA61647.1]
GH105
  KDJ21_025820 [UHA60088.1]
  KDJ21_024805 [UHA59913.1]
GH115
  KDJ21_024785 [UHA59909.1]
GH146
  KDJ21_024760 [UHA59905.1]
GH154
  KDJ21_019000 [UHA58898.1]
  KDJ21_025070 [UHA59951.1]
GHnc
  KDJ21_009245 [UHA61803.1]
  KDJ21_018770 [UHA58852.1]
GT1
  KDJ21_016730 [UHA58494.1]
GT2
  KDJ21_007990 (fragment) [UHA61583.1]
  KDJ21_008030 [UHA61591.1]
  KDJ21_006150 [UHA61238.1]
  KDJ21_010410 [UHA62549.1]
  KDJ21_007995 (fragment) [UHA61584.1]
  KDJ21_007110 [UHA61419.1]
  KDJ21_013500 [UHA57905.1]
  KDJ21_013410 (fragment) [UHA57888.1]
  KDJ21_013405 [UHA57887.1]
  KDJ21_024075 [UHA59779.1]
  KDJ21_024085 (fragment) [UHA59781.1]
  KDJ21_003295 [UHA60763.1]
  KDJ21_022815 (fragment) [UHA59573.1]
  KDJ21_024080 (fragment) [UHA59780.1]
GT4
  KDJ21_013485 [UHA62586.1]
  KDJ21_007105 [UHA61418.1]
  KDJ21_011255 [UHA62139.1]
  KDJ21_013160 [UHA57845.1]
  KDJ21_013395 [UHA57885.1]
  KDJ21_013495 [UHA57904.1]
  KDJ21_014795 (BshA) [UHA58131.1]
  KDJ21_013420 [UHA57890.1]
GT28
  KDJ21_015140 [UHA58198.1]
GT32
  KDJ21_013385 [UHA57883.1]
GT35
  KDJ21_011040 [UHA62100.1]
GT51
  KDJ21_011600 [UHA62201.1]
  KDJ21_010290 [UHA61992.1]
  KDJ21_014860 [UHA58144.1]
  KDJ21_000805 [UHA60366.1]
GT119
  KDJ21_021715 (SpovE) [UHA59380.1]
  KDJ21_025705 (FtsW) [UHA60067.1]
  KDJ21_021935 [UHA59419.1]
  KDJ21_025700 (RodA) [UHA60066.1]
  KDJ21_000120 [UHA60239.1]
GT132
  KDJ21_007835 [UHA61553.1]
GTnc
  KDJ21_007100 [UHA61417.1]
PL1
  KDJ21_025795 [UHA60083.1]
PL11
  KDJ21_024780 [UHA62708.1]
  KDJ21_024775 [UHA59908.1]
PL22
  KDJ21_025805 [UHA60085.1]
PL33
  KDJ21_025065 [UHA59950.1]
CE4
  KDJ21_001670 [UHA62472.1]
  KDJ21_002200 (PdaA) [UHA62475.1]
  KDJ21_019880 [UHA59055.1]
  KDJ21_004345 (PdaB) [UHA60930.1]
  KDJ21_020960 [UHA59245.1]
CE9
  KDJ21_000685 (NagA) [UHA60344.1]
CE12
  KDJ21_020465 [UHA59155.1]
  KDJ21_024800 [UHA59912.1]
CE14
  KDJ21_014790 (Bshb1) [UHA58130.1]
CBM6+GH3
  KDJ21_008380 [UHA61646.1]
CBM16+CBM16+GH5
  KDJ21_026515 [UHA60211.1]
CBM34+GH13
  KDJ21_000460 [UHA60300.1]
CBM41+GH13
  KDJ21_008280 [UHA61631.1]
CBM48+CBM48+GH13+CBM41+GH13
  KDJ21_023120 (PulA) [UHA62693.1]
CBM48+GH13
  KDJ21_011020 (GlgB) [UHA62097.1]
  KDJ21_011430 (PulA) [UHA62559.1]
CBM50
  KDJ21_012240 (SpoviD) [UHA62314.1]
  KDJ21_022855 [UHA62687.1]
  KDJ21_021870 [UHA62670.1]
  KDJ21_012465 (SafA) [UHA62357.1]
  KDJ21_020025 [UHA59082.1]
  KDJ21_014495 [UHA58073.1]
  KDJ21_015705 [UHA58304.1]
  KDJ21_022530 [UHA59523.1]
  KDJ21_005430 [UHA61107.1]
CBM50+CBM50
  KDJ21_010680 [UHA62064.1]
  KDJ21_014465 [UHA58068.1]
CBM50+CBM50+CBM50
  KDJ21_010630 [UHA62055.1]
  KDJ21_015540 [UHA58272.1]
  KDJ21_019860 [UHA59051.1]
  KDJ21_005580 [UHA61135.1]
CBM50+CBM50+CBM50+CBM50+CBM50+CBM50+CBM50
  KDJ21_009600 [UHA61865.1]
CBM50+CBM50+GH18
  KDJ21_005170 [UHA61067.1]
CBM67+GH78
  KDJ21_025290 [UHA59992.1]

This is Metabacillus litoralis NCTR108.